Lipids in Microbacterium ketosireducens DSM 12510
Subsystem of EMBL GEMs Microbacterium ketosireducens DSM 12510, a genome-scale metabolic model of Microbacterium ketosireducens DSM 12510. It holds 5 reactions and 4 genes.
The model file names no subsystems; reactions are grouped by the subsystem or pathway that their identifiers have in BiGG, VMH, KEGG or MetaCyc, so a group may be only a fragment of its pathway.

1. Acetyl CoA C acyltransferase  decanoyl CoA (ACACT5r_1), EC 2.3.1.16
   Acetyl-CoA + Decanoyl CoA <=> 3-Oxododecanoyl-CoA + CoA  (cytosol)
   Genes: WP_045274087.1

2. Acetyl CoA C acyltransferase  dodecanoyl CoA (ACACT6r_1)
   Acetyl-CoA + Dodecanoyl CoA n C120CoA <=> 3-Oxotetradecanoyl-CoA + CoA  (cytosol)
   Genes: WP_045274087.1

3. Acyl CoA dehydrogenase  2 methylbutnoyl CoA (ACOAD20), EC 1.3.99.2
   O2 + 2 2-Methylbutanoyl-CoA => 2 H2O + 2 Trans-2-Methylbut-2-enoyl-CoA  (cytosol)
   Genes: WP_045276042.1 or WP_045276953.1

4. Acyl CoA dehydrogenase  decanoyl CoA (ACOAD4_1), EC 1.1.1, 1.3.99.3
   NAD+ + Decanoyl CoA <=> Trans-Dec-2-enoyl-CoA + H+ + NADH  (cytosol)
   Genes: WP_045277396.1

5. Acyl CoA dehydrogenase  dodecanoyl CoA (ACOAD5_1)
   NAD+ + Dodecanoyl CoA n C120CoA <=> H+ + NADH + Trans Dodec 2 enoyl CoA  (cytosol)
   Genes: WP_045277396.1

Genes: WP_045274087.1, WP_045276042.1, WP_045276953.1, WP_045277396.1